Organism: Brucella pseudogrignonensis. Proteins placed by automatic annotation (unreviewed entries).

Member: preQ1 synthase (EC 1.7.1.13). Genes: queF (CEV34_0213, A0A256GUT6)
  7-aminomethyl-7-carbaguanine + 2 NADP(+) = 7-cyano-7-carbaguanine + 2 NADPH + 3 H(+) [RHEA:13409]
Member: tRNA-guanosine(34) preQ1 transglycosylase (EC 2.4.2.29). Genes: tgt (CEV34_0101, A0A256GTZ6)
  7-aminomethyl-7-carbaguanine + guanosine(34) in tRNA = 7-aminomethyl-7-carbaguanosine(34) in tRNA + guanine [RHEA:24104]
Member: S-adenosylmethionine:tRNA ribosyltransferase-isomerase (EC 2.4.99.17). Genes: queA (CEV34_0102, A0A256GUH5)
  7-aminomethyl-7-carbaguanosine(34) in tRNA + S-adenosyl-L-methionine = epoxyqueuosine(34) in tRNA + adenine + L-methionine + 2 H(+) [RHEA:32155]
Member: epoxyqueuosine reductase (EC 1.17.99.6). Genes: queG (CEV34_0785, A0A256GQ78)
  epoxyqueuosine(34) in tRNA + AH2 = queuosine(34) in tRNA + A + H2O [RHEA:32159]

Pathway: tRNA-queuosine biosynthesis (trna modification) in Brucella pseudogrignonensis.
